Phosphotransferase system (PTS) - Methylophaga pinxianii
KEGG pathway mpin02060
Organism: Methylophaga pinxianii (Prokaryotes > Bacteria > other Gammaproteobacteria > Methylophaga)
Projected from a reference pathway through KEGG orthologs, so not all of it need apply to this organism.
Class: Environmental Information Processing > Membrane transport

The phosphoenolpyruvate (PEP)-dependent phosphotransferase system (PTS) is a major mechanism used by bacteria for uptake of carbohydrates, particularly hexoses, hexitols, and disaccharides, where the source of energy is from PEP. The PTS consists of two general components, enzyme I (EI) and histidine phosphocarrier protein (HPr), and of membrane-bound sugar specific permeases (enzymes II). Each enzyme II (EII) complex consists of one or two hydrophobic integral membrane domains (domains C and D) and two hydrophilic domains (domains A and B). EII complexes may exist as distinct proteins or as a single multidomain protein. The PTS catalyzes the uptake of carbohydrates and their conversion into their respective phosphoesters during transport. There are four successive phosphoryl transfers in the PTS. Initial autophosphorylation of EI, using PEP as a substrate, is followed by transfer of the phosphoryl group from EI to HPr. EIIA catalyzes the self-phosphoryl transfer from HPr after which the phosphoryl group is transferred to histidine or cysteine residues of EIIB. The sugar is transported through the membrane-bound EIIC and is phosphorylated by the appropriate sugar-specific EIIB.

Interactions and regulation (reference wiring, genes placed by orthology):
  ptsP activates LGT42_003190 [ptsH] by phosphorylation.
  LGT42_003190 [ptsH] activates LGT42_003195 [manXa] by phosphorylation.
  LGT42_003195 [manXa] is linked to D-Mannose 6-phosphate (relation type not given).
  D-Mannose is linked to LGT42_003195 [manXa] (relation type not given).
  Nitrogen is linked to LGT42_003205 [ptsN] (relation type not given).

Genes:
  ptsP (LGT42_003185): phosphoenolpyruvate--protein phosphotransferase [K08483; EC 2.7.3.9]
  LGT42_003190: HPr family phosphocarrier protein [K02784]
  LGT42_003195: PTS mannose transporter subunit IIA [K02793; EC 2.7.1.191]
  LGT42_003205: PTS sugar transporter subunit IIA [K02806; EC 2.7.1.-]
